IMP biosynthesis via de novo pathway in Nitrosomonas mobilis

Class: Purine metabolism. Proteins placed by automatic annotation (unreviewed entries).

Sub-pathway: IMP from 5-formamido-1-(5-phospho-D-ribosyl)imidazole-4-carboxamide
Step 1 of 1: IMP cyclohydrolase (EC 3.5.4.10); phosphoribosylaminoimidazolecarboxamide formyltransferase (EC 2.1.2.3). Genes: purH (NSMM_400061, A0A1G5SEF7)
  IMP + H2O = 5-formamido-1-(5-phospho-D-ribosyl)imidazole-4-carboxamide [RHEA:18445]
  (6R)-10-formyltetrahydrofolate + 5-amino-1-(5-phospho-beta-D-ribosyl)imidazole-4-carboxamide = 5-formamido-1-(5-phospho-D-ribosyl)imidazole-4-carboxamide + (6S)-5,6,7,8-tetrahydrofolate [RHEA:22192]

Sub-pathway: N(1)-(5-phospho-D-ribosyl)glycinamide from 5-phospho-alpha-D-ribose 1-diphosphate
Step 1 of 2: amidophosphoribosyltransferase (EC 2.4.2.14). Genes: purF (NSMM_340025, A0A1G5SF97)
  5-phospho-beta-D-ribosylamine + L-glutamate + diphosphate = 5-phospho-alpha-D-ribose 1-diphosphate + L-glutamine + H2O [RHEA:14905]
Step 2 of 2: phosphoribosylamine--glycine ligase (EC 6.3.4.13). Genes: purD (NSMM_400060, A0A1G5SEN6)
  5-phospho-beta-D-ribosylamine + glycine + ATP = N(1)-(5-phospho-beta-D-ribosyl)glycinamide + ADP + phosphate + H(+) [RHEA:17453]

Sub-pathway: N(2)-formyl-N(1)-(5-phospho-D-ribosyl)glycinamide from N(1)-(5-phospho-D-ribosyl)glycinamide (10-formyl THF route)
Step 1 of 1: phosphoribosylglycinamide formyltransferase 1 (EC 2.1.2.2). Genes: purN (NSMM_670011, A0A1G5SJI1)
  N(1)-(5-phospho-beta-D-ribosyl)glycinamide + (6R)-10-formyltetrahydrofolate = N(2)-formyl-N(1)-(5-phospho-beta-D-ribosyl)glycinamide + (6S)-5,6,7,8-tetrahydrofolate + H(+) [RHEA:15053]

Sub-pathway: 5-amino-1-(5-phospho-D-ribosyl)imidazole from N(2)-formyl-N(1)-(5-phospho-D-ribosyl)glycinamide
Step 1 of 2: phosphoribosylformylglycinamidine synthase (EC 6.3.5.3). Genes: purL (NSMM_400082, A0A1G5SEI1)
  N(2)-formyl-N(1)-(5-phospho-beta-D-ribosyl)glycinamide + L-glutamine + ATP + H2O = 2-formamido-N(1)-(5-O-phospho-beta-D-ribosyl)acetamidine + L-glutamate + ADP + phosphate + H(+) [RHEA:17129]
Step 2 of 2: phosphoribosylformylglycinamidine cyclo-ligase (EC 6.3.3.1). Genes: purM (NSMM_670010, A0A1G5SIK9)
  2-formamido-N(1)-(5-O-phospho-beta-D-ribosyl)acetamidine + ATP = 5-amino-1-(5-phospho-beta-D-ribosyl)imidazole + ADP + phosphate + H(+) [RHEA:23032]

Sub-pathway: 5-amino-1-(5-phospho-D-ribosyl)imidazole-4-carboxylate from 5-amino-1-(5-phospho-D-ribosyl)imidazole (N5-CAIR route)
Step 1 of 2: 5-(carboxyamino)imidazole ribonucleotide synthase (EC 6.3.4.18). Genes: purK (NSMM_400070, A0A1G5SEP8)
  5-amino-1-(5-phospho-beta-D-ribosyl)imidazole + hydrogencarbonate + ATP = 5-carboxyamino-1-(5-phospho-D-ribosyl)imidazole + ADP + phosphate + 2 H(+) [RHEA:19317]
Step 2 of 2: 5-(carboxyamino)imidazole ribonucleotide mutase (EC 5.4.99.18). Genes: purE (NSMM_400069, A0A1G5SGB6)
  5-carboxyamino-1-(5-phospho-D-ribosyl)imidazole + H(+) = 5-amino-1-(5-phospho-D-ribosyl)imidazole-4-carboxylate [RHEA:13193]

Sub-pathway: 5-amino-1-(5-phospho-D-ribosyl)imidazole-4-carboxamide from 5-amino-1-(5-phospho-D-ribosyl)imidazole-4-carboxylate
Step 1 of 2: phosphoribosylaminoimidazolesuccinocarboxamide synthase (EC 6.3.2.6). Genes: purC (NSMM_400194, A0A1G5SET1)
  5-amino-1-(5-phospho-D-ribosyl)imidazole-4-carboxylate + L-aspartate + ATP = (2S)-2-[5-amino-1-(5-phospho-beta-D-ribosyl)imidazole-4-carboxamido]succinate + ADP + phosphate + 2 H(+) [RHEA:22628]
Step 2 of 2: adenylosuccinate lyase (EC 4.3.2.2). Genes: purB (NSMM_150064, A0A1G5SAW2)
  N(6)-(1,2-dicarboxyethyl)-AMP = fumarate + AMP [RHEA:16853]
  (2S)-2-[5-amino-1-(5-phospho-beta-D-ribosyl)imidazole-4-carboxamido]succinate = 5-amino-1-(5-phospho-beta-D-ribosyl)imidazole-4-carboxamide + fumarate [RHEA:23920]
